RNA biosynthesis > RNA polymerase II-dependent transcription > transcription elongation > PAF1C transcription initiation and elongation complex > component VIP3/SKI8
Glycine max, MapMan bin assignment (MapMan store resource 533)

Identifier: 15.3.5.1.6
Parent bin: RNA biosynthesis > RNA polymerase II-dependent transcription > transcription elongation > PAF1C transcription initiation and elongation complex

Genes assigned to this bin (2):
- LOC100790793 (WD repeat-containing protein VIP3)
- LOC100791764 (WD repeat-containing protein VIP3)
